Organism: Takifugu rubripes. Proteins placed by automatic annotation (unreviewed entries).

Sub-pathway: GDP-L-fucose from GDP-alpha-D-mannose
Step 1 of 2: GDP-mannose 4,6-dehydratase (EC 4.2.1.47). Genes: gmds (A0A3B5KCC2)
  GDP-alpha-D-mannose = GDP-4-dehydro-alpha-D-rhamnose + H2O [RHEA:23820]

Not placed at a step:
Other members. Genes: gfus.1 (H2STZ0), LOC101063721 (H2SWB9)

Pathway: GDP-L-fucose biosynthesis via de novo pathway (nucleotide-sugar biosynthesis) in Takifugu rubripes.
